Pathway: TGF-beta signaling pathway - Anopheles coluzzii
KEGG pathway acoz04350
Organism: Anopheles coluzzii (Eukaryotes > Animals > Insects > Diptera)
Genes are placed on KEGG's reference pathway by orthology. The organism may not use every step.
Only part of this genome's gene assignments is listed here.
Class: Environmental Information Processing > Signal transduction

## Interactions and regulation (reference wiring, genes placed by orthology)
- Key: -> activation, -| inhibition, => induced expression, =| repressed expression, --- binding, -+- dissociation, ..> indirect effect, -/- lost interaction, ... state change.
- Actbeta -> tkv/sax
- tkv/sax -> Mad (phosphorylation)
- tkv/sax --- wit; fra
- 120957250 [GREM] -| 120949490 [BMP7]
- 120949490 [BMP7] -> wit
- 120959265 [NBL1] -| 120949490 [BMP7]
- sog -| 120949490 [BMP7]
- Mad -> Med
- the complex of Med + Mad => emc
- rl -| Mad; Smox
- Smox -> Med
- MAN1 -| Mad; Smox
- babo -> Smox (phosphorylation)
- Smurf -| babo
- Sara -+- Smox
- the complex of Med + Smox -> the complex of 120955449 [TFDP1] + E2f2 + 120949174 [RBL1]
- the complex of 120955449 [TFDP1] + E2f2 + 120949174 [RBL1] =| Myc
- the complex of 120958433 [SKP1] + Cul1 + 120947991 [RBX1] -| Smox
- Snoo --- the complex of HDAC1 + Sin3A
- the complex of Snoo + HDAC1 + Sin3A -| Med
- 120947594 [TGIF1] -| Smox
- Actbeta -> put
- sax -> Smox (phosphorylation)
- Rho1 -> 120959902 [ROCK1]
- mts/Pp2A-29B -> S6k (dephosphorylation)
- the complex of Med + Smox => Ptx1

## Genes
- 120958433: S-phase kinase-associated protein 1 [K03094]
- Cul1 (120955217): cullin 1 [K03347]
- Pp2A-29B (120955486): serine/threonine-protein phosphatase 2A regulatory subunit A [K03456]
- 120947991: E3 ubiquitin-protein ligase RBX1 [K03868; EC 2.3.2.32]
- rl (120957306): mitogen-activated protein kinase 1/3 [K04371; EC 2.7.11.24]
- Myc (120959691): filaggrin [K04377]
- mts (120960053): serine/threonine-protein phosphatase 2A catalytic subunit [K04382; EC 3.1.3.16]
- nej (120953861): histone acetyltransferase p300 isoform X1 [K04498; EC 2.3.1.48]
- Med (120951078): mothers against decapentaplegic homolog 4 [K04501]
- Rho1 (120951008): ras-like GTP-binding protein Rho1 isoform X1 [K04513]
- 120959902: Rho-associated protein kinase 1 [K04514; EC 2.7.11.39]
- sog (120958116): chordin [K04657]
- wit (120950074): bone morphogenetic protein receptor type-2 [K04671; EC 2.7.11.30]
- babo (120954898): TGF-beta receptor type-1 [K04674; EC 2.7.11.30]
- sax (120947580): activin receptor type-1 [K04675; EC 2.7.11.30]
- Mad (120955609): mothers against decapentaplegic homolog 1 [K04676]
- Smurf (120954883): E3 ubiquitin-protein ligase SMURF2 isoform X1 [K04678; EC 2.3.2.26]
- Sara (120948921): MAD, mothers against decapentaplegic interacting protein [K04679]
- 120949174: retinoblastoma family protein-like isoform X1 [K04681]
- E2f2 (120956913): transcription factor E2F4/5 [K04682]
- 120955449: uncharacterized protein LOC120955449 isoform X1 [K04683]
- Ptx1 (120959954): pituitary homeobox homolog Ptx1 [K04686]
- S6k (120952346): ribosomal protein S6 kinase beta [K04688; EC 2.7.11.1]
- HDAC1 (120953183): histone deacetylase 1/2 [K06067; EC 3.5.1.98]
- fra (120948774): neogenin [K06766]
- 120948529: fibrillin 1 [K06825]
- Sin3A (120957993): paired amphipathic helix protein Sin3a [K11644]
- tkv (120958566): bone morphogenetic protein receptor type-1B isoform X1 [K13578; EC 2.7.11.30]
- put (120950615): activin receptor type-2B [K13596; EC 2.7.11.30]
- 120949490: protein 60A-like isoform X1 [K16621]
- emc (120951339): protein extra-macrochaetae [K17696]
- 120947594: uncharacterized protein LOC120947594 isoform X1 [K19383]
- MAN1 (120952056): inner nuclear membrane protein Man1 [K19410]
- 120959265: neuroblastoma suppressor of tumorigenicity 1 [K19558]
- Actbeta (120950549): inhibin beta B chain [K22687]
- 120957250: gremlin [K23318]
- loh (120954926): thrombospondin type-1 domain-containing protein 4 [K23377]
- Smox (120955764): mothers against decapentaplegic homolog 3 [K23605]
- Snoo (120958233): Ski oncogene [K26503]
